Lipids in Novosphingobium tardaugens NBRC 16725
Subsystem of EMBL GEMs Novosphingobium tardaugens NBRC 16725, a genome-scale metabolic model of Novosphingobium tardaugens NBRC 16725. It holds 4 reactions and 1 gene.
The model file names no subsystems; reactions are grouped by the subsystem or pathway that their identifiers have in BiGG, VMH, KEGG or MetaCyc, so a group may be only a fragment of its pathway.

reaction | equation | compartment | EC | gene rule | PMID
Acetyl CoA C acyltransferase  decanoyl CoA | Acetyl-CoA + Decanoyl CoA <=> 3-Oxododecanoyl-CoA + Coenzyme A | cytosol | 2.3.1.16 | - | -
Acetyl CoA C acyltransferase  dodecanoyl CoA | Acetyl-CoA + Dodecanoyl CoA n C120CoA <=> 3-Oxotetradecanoyl-CoA + Coenzyme A | cytosol | - | - | -
Acyl CoA dehydrogenase  decanoyl CoA | Nicotinamide adenine dinucleotide + Decanoyl CoA <=> Trans-Dec-2-enoyl-CoA + H+ + Nicotinamide adenine dinucleotide - reduced | cytosol | 1.1.1, 1.3.99.3 | WP_021690220.1 | -
Acyl CoA dehydrogenase  dodecanoyl CoA | Nicotinamide adenine dinucleotide + Dodecanoyl CoA n C120CoA <=> H+ + Nicotinamide adenine dinucleotide - reduced + Trans Dodec 2 enoyl CoA | cytosol | - | WP_021690220.1 | -